Lipoprotein biosynthesis (diacylglyceryl transfer) in Frigidibacter albus

Class: Protein modification. Proteins placed by automatic annotation (unreviewed entries).

Member: phosphatidylglycerol--prolipoprotein diacylglyceryl transferase (EC 2.5.1.145). Genes: lgt (GS660_07445, A0A6L8VGU0)
  L-cysteinyl-[prolipoprotein] + a 1,2-diacyl-sn-glycero-3-phospho-(1'-sn-glycerol) = an S-1,2-diacyl-sn-glyceryl-L-cysteinyl-[prolipoprotein] + sn-glycerol 1-phosphate + H(+) [RHEA:56712]
